Propanoate metabolism - Herbaspirillum frisingense
KEGG pathway hfr00640
Organism: Herbaspirillum frisingense (Prokaryotes > Bacteria > Betaproteobacteria > Herbaspirillum)
The steps and any description are KEGG's general ones. This genome's genes are matched to them by orthology.
Class: Metabolism > Carbohydrate metabolism

[Reactions]
Propenoyl-CoA <=> 3-Hydroxypropionyl-CoA. 3-Hydroxypropionyl-CoA <=> Propenoyl-CoA + H2O (R03045, EC 4.2.1.17). Catalysed by enoyl-CoA hydratase: G5S34_22180, G5S34_21200, G5S34_04790.
3-Oxopropanoate => Acetyl-CoA. 3-Oxopropanoate + CoA + NAD+ <=> Acetyl-CoA + CO2 + NADH + H+ (R00705, EC 1.2.1.18, 1.2.1.27). Catalysed by malonate-semialdehyde dehydrogenase (acetylating) / methylmalonate-semialdehyde dehydrogenase: G5S34_16425, G5S34_24360.
3-Oxopropanoate => Acetyl-CoA. 3-Oxopropanoate + CoA + NADP+ <=> Acetyl-CoA + CO2 + NADPH + H+ (R00706, EC 1.2.1.18). Catalysed by malonate-semialdehyde dehydrogenase (acetylating) / methylmalonate-semialdehyde dehydrogenase: G5S34_16425, G5S34_24360.
Oxaloacetate + Propanoyl-CoA <=> 2-Methylcitrate. 2-Methylcitrate + CoA <=> Propanoyl-CoA + Oxaloacetate + H2O (R00931, EC 2.3.3.5). Catalysed by 2-methylcitrate synthase: prpC (G5S34_16710).
2-Methylcitrate => 2-Methyl-trans-aconitate. 2-Methylcitrate <=> 2-Methyl-trans-aconitate + H2O (R11263, EC 4.2.1.117). Catalysed by 2-methylcitrate dehydratase (2-methyl-trans-aconitate forming): acnD (G5S34_12525).
2-Methyl-trans-aconitate <=> (Z)-But-2-ene-1,2,3-tricarboxylate (R11264, EC 5.3.3.-). Catalysed by 2-methylaconitate isomerase: prpF (G5S34_12520).
(2S,3R)-3-Hydroxybutane-1,2,3-tricarboxylate <=> Succinate. (2S,3R)-3-Hydroxybutane-1,2,3-tricarboxylate <=> Pyruvate + Succinate (R00409, EC 4.1.3.30). Catalysed by methylisocitrate lyase: prpB (G5S34_16715).
Propanoyl-CoA <=> Propionyladenylate. Propionyladenylate + CoA <=> AMP + Propanoyl-CoA (R00926, EC 6.2.1.1, 6.2.1.17). Catalysed by acetyl-CoA synthetase: G5S34_00140, acs (G5S34_08545); propionyl-CoA synthetase: G5S34_14800, G5S34_16700.
Propionyladenylate <=> Propanoate. ATP + Propanoate <=> Diphosphate + Propionyladenylate (R01354, EC 6.2.1.1, 6.2.1.17). Catalysed by acetyl-CoA synthetase: G5S34_00140, acs; propionyl-CoA synthetase: G5S34_14800, G5S34_16700.
Propanoyl phosphate <=> Propanoyl-CoA. Propanoyl-CoA + Orthophosphate <=> Propanoyl phosphate + CoA (R00921, EC 2.3.1.8). Catalysed by phosphate acetyltransferase: G5S34_01170, G5S34_12785.
Enzyme N6-(dihydrolipoyl)lysine => Enzyme N6-(lipoyl)lysine. Enzyme N6-(dihydrolipoyl)lysine + NAD+ <=> Enzyme N6-(lipoyl)lysine + NADH + H+ (R07618, EC 1.8.1.4). Catalysed by dihydrolipoyl dehydrogenase: lpdA (G5S34_07675), lpdA (G5S34_15870).
Propanoate <=> Propanoyl phosphate. ATP + Propanoate <=> ADP + Propanoyl phosphate (R01353, EC 2.7.2.1). Catalysed by acetate kinase: G5S34_01175.
3-Oxopropanoate <=> beta-Alanine. L-Alanine + 3-Oxopropanoate <=> Pyruvate + beta-Alanine (R00907, EC 2.6.1.18). Catalysed by beta-alanine--pyruvate transaminase: G5S34_24355.
beta-Alanine <=> 3-Oxopropanoate. beta-Alanine + 2-Oxoglutarate <=> 3-Oxopropanoate + L-Glutamate (R00908, EC 2.6.1.19). Catalysed by 4-aminobutyrate aminotransferase: G5S34_05405.
Acetyl-CoA => Malonyl-CoA. ATP + Acetyl-CoA + HCO3- <=> ADP + Orthophosphate + Malonyl-CoA (R00742, EC 6.4.1.2). Catalysed by acetyl-CoA carboxylase, biotin carboxylase subunit: accC (G5S34_01855); acetyl-CoA carboxylase carboxyl transferase subunit alpha: G5S34_10320; acetyl-CoA carboxylase carboxyl transferase subunit beta: G5S34_18050; acetyl-CoA carboxylase biotin carboxyl carrier protein: G5S34_01860.
(S)-Methylmalonate semialdehyde => Propanoyl-CoA. (S)-Methylmalonate semialdehyde + CoA + NAD+ <=> Propanoyl-CoA + CO2 + NADH + H+ (R00935, EC 1.2.1.27). Catalysed by malonate-semialdehyde dehydrogenase (acetylating) / methylmalonate-semialdehyde dehydrogenase: G5S34_16425, G5S34_24360.
Succinate <=> Succinyl-CoA. ATP + Succinate + CoA <=> ADP + Orthophosphate + Succinyl-CoA (R00405, EC 6.2.1.5). Catalysed by succinyl-CoA synthetase alpha subunit: sucD (G5S34_03510); succinyl-CoA synthetase beta subunit: sucC (G5S34_03505).

[Compounds on the reference map, across all species]
Acetyl-CoA; Succinate; Thiamin diphosphate; Malonyl-CoA; Succinyl-CoA; beta-Alanine; Propanoyl-CoA; 2-Oxobutanoate; Glycerone phosphate; Propanoate; (S)-Lactate; 3-Oxopropanoate; (S)-Lactaldehyde; Propanal; Acrylic acid; Methylglyoxal; Propane-1,2-diol; (S)-Methylmalonyl-CoA; Propynoate; Lactoyl-CoA; Propenoyl-CoA; 3-Hydroxypropanoate; (R)-Methylmalonyl-CoA; Methylmalonate; 2-Methylcitrate; beta-Alanyl-CoA; Propanoyl phosphate; (Z)-But-2-ene-1,2,3-tricarboxylate; (2S,3R)-3-Hydroxybutane-1,2,3-tricarboxylate; Hydroxyacetone; 3-Hydroxypropionyl-CoA; Propane-1-ol; Propionyladenylate; 2-Hydroxybutanoic acid; 3-Oxopropionyl-CoA; (S)-Methylmalonate semialdehyde; Enzyme N6-(lipoyl)lysine; Enzyme N6-(dihydrolipoyl)lysine; 2-(alpha-Hydroxypropyl)thiamine diphosphate; Enzyme N6-(S-propyldihydrolipoyl)lysine; 2-Methyl-trans-aconitate

[Modules complete in this genome]
Methylcitrate cycle (M00982)

[Related pathways]
Glycolysis / Gluconeogenesis; Citrate cycle (TCA cycle); Glycine, serine and threonine metabolism; Cysteine and methionine metabolism; Valine, leucine and isoleucine degradation; beta-Alanine metabolism; Pyruvate metabolism; C5-Branched dibasic acid metabolism; Pantothenate and CoA biosynthesis
